Shoot (tiller) formation and regulation of tiller angle

Organism: Coffea canephora
Source: Plant Reactome R-CCN-9924451; GO: gravitropism (GO:0009630)

Inferred computationally, by protein orthology, from the curated rice pathway; names of forms and residue numbers follow that pathway's proteins.

Part of: Shoot gravitropism: development, growth, and architecture of shoot in response to gravity

Steps (the source gives no order):

Step 1: Transcription of LIC
Outputs: GSCOC_T00040561001
Location: nucleoplasm
Inhibitors (-): BZR/BES
Where:
  BZR/BES = any of Homologues of BES like (LOC_Os07g39220), GSCOC_T00021384001
  Homologues of BES like (LOC_Os07g39220) = any of GSCOC_T00024852001, GSCOC_T00040306001
Follows, from another pathway: Phospho BZR/BES is dephosphorylated (in Brassinosteroid signaling)

Step 2: Transcription of HSFA2D
Outputs: Homologues of HSFA2D
Location: nucleoplasm
Where:
  Homologues of HSFA2D = any of HSFA2D (GSCOC_T00016112001), HSFA2D (GSCOC_T00026138001)

Step 3: Transcription of WOX6
Outputs: WOX6 (GSCOC_T00002398001)
Location: nucleoplasm
Inhibitors (-): OsHOX1-OsHOX28
Where:
  OsHOX1-OsHOX28 = complex of OsHOX1 (GSCOC_T00030536001), Ghost homologue of OsHOX28

Step 4: Expression of OsEXPA5
Outputs: Homologues of EXPB5
Location: basolateral plasma membrane
Where:
  Homologues of EXPB5 = any of EXPB5 (GSCOC_T00028856001), EXPB5 (GSCOC_T00020370001), EXPB5 (GSCOC_T00028855001), EXPB5 (GSCOC_T00028854001)

Genes (12): GSCOC_T00002398001, GSCOC_T00016112001, GSCOC_T00020370001, GSCOC_T00021384001, GSCOC_T00024852001, GSCOC_T00026138001, GSCOC_T00028854001, GSCOC_T00028855001, GSCOC_T00028856001, GSCOC_T00030536001, GSCOC_T00040306001, GSCOC_T00040561001